One subsystem of Path2Models BMID000000141329, a genome-scale metabolic model of Nectria haematococca (strain 77-13-4 / ATCC MYA-4622 / FGSC 9596 / MPVI): 3 reactions and 2 genes.
The model assigns no subsystems; reactions are grouped by the KEGG pathway of their KEGG reaction, so a group may be only a fragment of its pathway. Arrows are two-way because the pipeline did not curate directions.

- 2 Farnesyl diphosphate <=> diphosphate(3-) + presqualene diphosphate in the intracellular. farnesyl-diphosphate:farnesyl-diphosphate farnesyltransferase (EC 2.5.1.-, 2.5.1.103, 2.5.1.21, 2.5.1.96), encoded by NECHADRAFT_75492.
- H(+) + presqualene diphosphate + NADPH <=> diphosphate(3-) + squalene + NADP(+) in the intracellular. presqualene-diphosphate diphosphate-lyase (reducing, squalene-forming) (EC 1.3.1.-, 1.3.1.96, 2.5.1.21), encoded by NECHADRAFT_75492.
- H(+) + squalene + dioxygen + NADPH <=> (S)-2,3-epoxysqualene + H2O + NADP(+) in the intracellular. squalene,NADPH:oxygen oxidoreductase (2,3-epoxidizing) (EC 1.14.13.132, 1.14.99.7), encoded by NECHADRAFT_34081.

Genes: NECHADRAFT_75492, NECHADRAFT_34081

Subsystem: Sesquiterpenoid and triterpenoid biosynthesis